Pentose and glucuronate interconversions in Aliivibrio sp.
Subsystem of Aliivibrio_sp__A20_bc64__testmultiplegenomes_RAST_fbamodel_SEED_model (TheMEMOLab/SalmonMicrobialGenomeAtlas_SMGA), a genome-scale metabolic model of Aliivibrio sp.. It holds 9 reactions and 8 genes.
The model file names no subsystems; reactions are grouped by the subsystem or pathway that their identifiers have in BiGG, VMH, KEGG or MetaCyc, so a group may be only a fragment of its pathway.

reaction | equation | compartment | EC | gene rule | PMID
rxn03043_c0: 5-Dehydro-4-deoxy-D-glucuronate ketol-isomerase | 5-Dehydro-4-deoxy-D-glucuronate ⇌ 2,5-Diketo-3-deoxy-D-gluconate | cytosol_0 | 5.3.1.17 | Aliivibrio_sp._A20_bc64__testmultiplegenomes.RAST.CDS.2860 | -
rxn01124_c0: 2-Dehydro-3-deoxy-D-gluconate:NAD+ 5-oxidoreductase | NAD + 2-keto-3-deoxygluconate ⇌ NADH + H+ + 2,5-Diketo-3-deoxy-D-gluconate | cytosol_0 | 1.1.1.125, 1.1.1.127 | Aliivibrio_sp._A20_bc64__testmultiplegenomes.RAST.CDS.2865 | -
rxn00213_c0: UTP:alpha-D-glucose-1-phosphate uridylyltransferase | UTP + Glucose-1-phosphate → PPi + UDP-glucose | cytosol_0 | 2.7.7.9 | Aliivibrio_sp._A20_bc64__testmultiplegenomes.RAST.CDS.1074 | -
rxn00211_c0: UDP glucose NAD plus 6 oxidoreductase | H2O + 2 NAD + UDP-glucose ⇌ 2 NADH + 3 H+ + UDPglucuronate | cytosol_0 | 1.1.1.22 | Aliivibrio_sp._A20_bc64__testmultiplegenomes.RAST.CDS.559 or Aliivibrio_sp._A20_bc64__testmultiplegenomes.RAST.CDS.541 | -
rxn01457_c0: D Galacturonate aldose ketose isomerase | D-Galacturonate ⇌ D-Tagaturonate | cytosol_0 | 5.3.1.12 | Aliivibrio_sp._A20_bc64__testmultiplegenomes.RAST.CDS.3033 | -
rxn15293_c0: D-Galacturonate aldose-ketose-isomerase | galacturonate ⇌ D-Tagaturonate | cytosol_0 | 5.3.1.12 | Aliivibrio_sp._A20_bc64__testmultiplegenomes.RAST.CDS.3033 | -
rxn01775_c0: D-Mannonate:NAD+ 5-oxidoreductase | NAD + D-Mannonate ⇌ NADH + H+ + D-Fructuronate | cytosol_0 | 1.1.1.57 | Aliivibrio_sp._A20_bc64__testmultiplegenomes.RAST.CDS.3032 | -
rxn01080_c0: D glucuronate aldose ketose isomerase | Glucuronate ⇌ D-Fructuronate | cytosol_0 | 5.3.1.12 | Aliivibrio_sp._A20_bc64__testmultiplegenomes.RAST.CDS.3033 | -
rxn03885_c0: D-mannonate hydro-lyase | D-Mannonate → H2O + 2-keto-3-deoxygluconate | cytosol_0 | 4.2.1.8 | Aliivibrio_sp._A20_bc64__testmultiplegenomes.RAST.CDS.3031 | -